L-kynurenine degradation in Halovivax ruber XH-70

Class: Amino-acid degradation. Proteins placed by automatic annotation (unreviewed entries).

Sub-pathway: L-alanine and anthranilate from L-kynurenine
Step 1 of 1: kynureninase (EC 3.7.1.3). Genes: Halru_2528 (L0IEA6)
  L-kynurenine + H2O = anthranilate + L-alanine + H(+) [RHEA:16813]
  3-hydroxy-L-kynurenine + H2O = 3-hydroxyanthranilate + L-alanine + H(+) [RHEA:25143]
